Clusters of the STRING functional association network
Organism: Galdieria sulphuraria
Each line gives the genes, then the name.

Gasu_27160, Gasu_14220, Gasu_12900, Gasu_07190, Gasu_63150, Gasu_37430 -> Magnesium chelatase activity, and Vitamin E metabolic process
chlN, Gasu_40410, chlL, Gasu_17830, Gasu_05530 -> Light-independent chlorophyll biosynthetic process, and Ammonia transport
Gasu_62670, Gasu_39770, Gasu_29370, Gasu_27300, Gasu_20480, Gasu_10610, Gasu_63260, Gasu_48650, Gasu_45050, Gasu_31990, Gasu_18280, Gasu_06390, Gasu_60560, Gasu_53870, Gasu_45460, Gasu_38250, Gasu_34650, Gasu_27890, Gasu_19620, Gasu_17440, Gasu_09430, Gasu_07290, Gasu_06310, Gasu_03470, Gasu_58970, Gasu_52130, Gasu_48340, Gasu_32390, Gasu_24190, Gasu_22380, Gasu_19350, Gasu_19070, Gasu_14160, Gasu_01930 -> tRNA aminoacylation
Gasu_42090, Gasu_37730, Gasu_33980, Gasu_28410, Gasu_26070, Gasu_57430, Gasu_46400, Gasu_00190, Gasu_40800, Gasu_37330, Gasu_27800 -> Mixed, incl. glyceraldehyde-3-phosphate metabolic process, and Carotenoid oxygenase
Gasu_37730, Gasu_28410, Gasu_57430, Gasu_00190, Gasu_27800 -> glyceraldehyde-3-phosphate metabolic process, and MobA-like NTP transferase domain
Gasu_39770, Gasu_29370, Gasu_27300, Gasu_20480, Gasu_63260, Gasu_48650, Gasu_45050, Gasu_31990, Gasu_18280, Gasu_06390, Gasu_45460, Gasu_38250, Gasu_34650, Gasu_27890, Gasu_19620, Gasu_17440, Gasu_09430, Gasu_07290, Gasu_03470, Gasu_58970, Gasu_52130, Gasu_48340, Gasu_32390, Gasu_24190, Gasu_22380, Gasu_19350, Gasu_14160, Gasu_01930 -> tRNA Aminoacylation
Gasu_39770, Gasu_29370, Gasu_63260, Gasu_48650, Gasu_45050, Gasu_18280, Gasu_38250, Gasu_34650, Gasu_27890, Gasu_19620, Gasu_17440, Gasu_09430, Gasu_58970, Gasu_48340, Gasu_32390, Gasu_24190, Gasu_19350, Gasu_01930 -> Cytosolic tRNA aminoacylation, and Methionyl/Leucyl tRNA synthetase
Gasu_55330, Gasu_48570, Gasu_46390, Gasu_29920, Gasu_64180, Gasu_43410, Gasu_19530, Gasu_01180, Gasu_54110, Gasu_33940, Gasu_00880, Gasu_39270, Gasu_34190, Gasu_17560, Gasu_08630, Gasu_03980 -> Ubiquinone metabolic process, and ABC1 atypical kinase-like domain
Gasu_55330, Gasu_48570, Gasu_29920, Gasu_64180, Gasu_43410, Gasu_19530, Gasu_54110, Gasu_33940, Gasu_34190, Gasu_08630, Gasu_03980 -> Ubiquinone metabolic process
Gasu_55330, Gasu_43410, Gasu_19530, Gasu_33940, Gasu_34190, Gasu_08630 -> Ubiquinone biosynthesis, and FAD binding domain
Gasu_46390, Gasu_01180, Gasu_00880, Gasu_39270, Gasu_17560 -> ABC1 atypical kinase-like domain
Gasu_39770, Gasu_29370, Gasu_63260, Gasu_45050, Gasu_18280, Gasu_38250, Gasu_34650, Gasu_19620, Gasu_17440, Gasu_32390, Gasu_24190, Gasu_01930 -> Cytosolic tRNA aminoacylation
Apx02, CcP01, Apx01, Prx01, Prx02, Prx03, Prx04, Gasu_51330, Gasu_48400, Gasu_38400, Gasu_31940, Gasu_29480, Gasu_16980, Gasu_65550, Gasu_27360, Gasu_11320, Gasu_64070, Gasu_63740, Gasu_41660, Gasu_34090, Gasu_32880, Gasu_31000, Gasu_24270, Gasu_24450, Gasu_21710, Gasu_13060, Gasu_12490, Gasu_12840, Gasu_04600 -> Attenuation phase, and Amine oxidase
CcP01, Prx01, Prx02, Prx03, Prx04, Gasu_51330, Gasu_29480, Gasu_16980, Gasu_27360, Gasu_11320, Gasu_64070, Gasu_63740, Gasu_41660, Gasu_24270, Gasu_13060 -> Attenuation phase
Gasu_29480, Gasu_64070, Gasu_41660, Gasu_24270, Gasu_13060 -> Heat shock factor, and Cellular response to heat
Prx01, Prx03, Prx04, Gasu_16980, Gasu_11320, Gasu_63740 -> Peroxidase, and SWIRM domain
Apx02, Apx01, Gasu_48400, Gasu_38400, Gasu_31940, Gasu_65550, Gasu_34090, Gasu_32880, Gasu_31000, Gasu_24450, Gasu_21710, Gasu_12490, Gasu_12840, Gasu_04600 -> Mixed, incl. Ascorbate and aldarate metabolism, and Carotenoid biosynthesis
Gasu_38400, Gasu_31940, Gasu_65550, Gasu_24450, Gasu_12490 -> Carotenoid biosynthesis, and Flavin containing amine oxidoreductase
Gasu_39770, Gasu_18280, Gasu_38250, Gasu_19620, Gasu_17440, Gasu_32390, Gasu_01930 -> Cytosolic tRNA aminoacylation
Apx02, Apx01, Gasu_31000, Gasu_21710, Gasu_04600 -> Ascorbate and aldarate metabolism
Gasu_64650, Gasu_64190, Gasu_32620, Gasu_32470, Gasu_27880, Gasu_28080, Gasu_24120, Gasu_14740, Gasu_03740, Gasu_64340, Gasu_60200, Gasu_59270, Gasu_45720, Gasu_45280, Gasu_37160, Gasu_32460, Gasu_23800, Gasu_23120, Gasu_20290, Gasu_07560, Gasu_64320, Gasu_00080, Gasu_54250, Gasu_52500, Gasu_41590, Gasu_40930, Gasu_41010, Gasu_37420, Gasu_33990, Gasu_31040, Gasu_26190, Gasu_02630, Gasu_62400, Gasu_64330, Gasu_03170, Gasu_60140, Gasu_53790, Gasu_36170, Gasu_37240, Gasu_34980, Gasu_29780, Gasu_29240, Gasu_25300, Gasu_26260, Gasu_24590, Gasu_19920, Gasu_19730, Gasu_18860, Gasu_16960, Gasu_14410, Gasu_11580, Gasu_09350, Gasu_07400, Gasu_09450, Gasu_06190, Gasu_03590, Gasu_00310 -> Mixed, incl. Aldo/keto reductase family, and Aquaporin-like
Gasu_64650, Gasu_24120, Gasu_14740, Gasu_64340, Gasu_60200, Gasu_59270, Gasu_45280, Gasu_37160, Gasu_23120, Gasu_20290, Gasu_07560, Gasu_54250, Gasu_52500, Gasu_41590, Gasu_37420, Gasu_33990, Gasu_31040, Gasu_26190, Gasu_64330, Gasu_60140, Gasu_53790, Gasu_34980, Gasu_29780, Gasu_29240, Gasu_26260, Gasu_24590, Gasu_19730, Gasu_16960, Gasu_11580, Gasu_09350, Gasu_07400, Gasu_09450, Gasu_00310 -> Mixed, incl. Folate biosynthesis, and Flavodoxin/nitric oxide synthase
Gasu_64650, Gasu_24120, Gasu_59270, Gasu_45280, Gasu_37160, Gasu_23120, Gasu_20290, Gasu_07560, Gasu_54250, Gasu_41590, Gasu_37420, Gasu_33990, Gasu_31040, Gasu_26190, Gasu_53790, Gasu_29780, Gasu_29240, Gasu_26260, Gasu_19730, Gasu_16960, Gasu_11580, Gasu_09350, Gasu_07400, Gasu_09450 -> Mixed, incl. Flavodoxin/nitric oxide synthase, and Aldo/keto reductase family
Gasu_64650, Gasu_37160, Gasu_20290, Gasu_54250, Gasu_41590, Gasu_31040, Gasu_26190, Gasu_29780, Gasu_29240, Gasu_26260, Gasu_19730, Gasu_11580, Gasu_09350 -> Mixed, incl. Zinc-binding dehydrogenase, and Lysine biosynthesis
Gasu_41590, Gasu_31040, Gasu_29240, Gasu_26260, Gasu_19730, Gasu_11580 -> Lysine biosynthesis, and Aldo-keto reductase
Gasu_64650, Gasu_20290, Gasu_54250, Gasu_26190, Gasu_29780, Gasu_09350 -> Zinc-binding dehydrogenase, and Succinate semialdehyde dehydrogenase
Gasu_24120, Gasu_59270, Gasu_45280, Gasu_07560, Gasu_53790, Gasu_09450 -> Flavodoxin/nitric oxide synthase, and Glutathione S-transferase Omega/GSH
Gasu_14740, Gasu_64330, Gasu_60140, Gasu_34980, Gasu_24590 -> Arachidonic acid metabolism
Gasu_64190, Gasu_32620, Gasu_32470, Gasu_27880, Gasu_28080, Gasu_03740, Gasu_45720, Gasu_32460, Gasu_23800, Gasu_64320, Gasu_00080, Gasu_40930, Gasu_41010, Gasu_02630, Gasu_62400, Gasu_03170, Gasu_36170, Gasu_37240, Gasu_25300, Gasu_19920, Gasu_18860, Gasu_14410, Gasu_06190, Gasu_03590 -> Mixed, incl. Aldo/keto reductase family, and Aquaporin-like
Gasu_64190, Gasu_32620, Gasu_32470, Gasu_28080, Gasu_03740, Gasu_45720, Gasu_32460, Gasu_64320, Gasu_00080, Gasu_40930, Gasu_41010, Gasu_62400, Gasu_03170, Gasu_25300, Gasu_18860, Gasu_14410, Gasu_06190 -> Aldo/keto reductase family, and Aquaporin-like
Gasu_64190, Gasu_32620, Gasu_32470, Gasu_28080, Gasu_32460, Gasu_64320, Gasu_00080, Gasu_62400, Gasu_03170, Gasu_25300, Gasu_18860, Gasu_14410 -> Aquaporin-like, and Aldo/keto reductase family
Gasu_64190, Gasu_00080, Gasu_03170, Gasu_25300, Gasu_14410 -> Major intrinsic protein, conserved site, and Triglyceride metabolism
Gasu_64460, Gasu_37720, Gasu_35990, Gasu_26870, Gasu_00220, Gasu_60510, Gasu_46670, Gasu_29280, Gasu_23090, Gasu_50100, Gasu_43490, Gasu_37890, Gasu_35660, Gasu_26290, Gasu_17450, Gasu_08030, Gasu_00580 -> Riboflavin metabolism, and Haloacid dehalogenase-like hydrolase
Gasu_64460, Gasu_35990, Gasu_26870, Gasu_00220, Gasu_60510, Gasu_46670, Gasu_23090, Gasu_50100, Gasu_43490, Gasu_37890, Gasu_08030, Gasu_00580 -> Riboflavin metabolism, and Haloacid dehalogenase-like hydrolase
Gasu_35990, Gasu_26870, Gasu_46670, Gasu_23090, Gasu_50100, Gasu_37890 -> Riboflavin metabolism
Gasu_64460, Gasu_00220, Gasu_60510, Gasu_08030, Gasu_00580 -> Haloacid dehalogenase-like hydrolase
Gasu_58190, Gasu_47860, Gasu_47910, Gasu_42510, Gasu_38450, Gasu_31220, Gasu_16330, Gasu_01240, Gasu_49020, Gasu_35090, Gasu_27870, Gasu_28070, Gasu_24780, Gasu_20370, Gasu_16320, Gasu_09360, Gasu_04050, Gasu_00550, Gasu_59080, Gasu_48500, Gasu_21890, Gasu_18430, Gasu_00610, lpxA, Gasu_54810, Gasu_52840, Gasu_47780, Gasu_50150, Gasu_46450, Gasu_47350, Gasu_43710, Gasu_42260, Gasu_34330, Gasu_30180, Gasu_28830, Gasu_27680, Gasu_25350, Gasu_12030, Gasu_03310 -> Amino sugar and nucleotide sugar metabolism, and Lipid A metabolic process
Gasu_58190, Gasu_47860, Gasu_42510, Gasu_38450, Gasu_16330, Gasu_01240, Gasu_35090, Gasu_27870, Gasu_28070, Gasu_16320, Gasu_09360, Gasu_04050, Gasu_59080, Gasu_48500, Gasu_21890, Gasu_18430, Gasu_00610, Gasu_54810, Gasu_52840, Gasu_50150, Gasu_46450, Gasu_43710, Gasu_34330, Gasu_30180, Gasu_28830, Gasu_12030 -> Amino sugar and nucleotide sugar metabolism, and Protein O-linked glycosylation
Gasu_58190, Gasu_47860, Gasu_38450, Gasu_16330, Gasu_35090, Gasu_27870, Gasu_16320, Gasu_09360, Gasu_04050, Gasu_59080, Gasu_48500, Gasu_21890, Gasu_18430, Gasu_54810, Gasu_52840, Gasu_50150, Gasu_46450, Gasu_34330, Gasu_12030 -> Amino sugar and nucleotide sugar metabolism
Gasu_58190, Gasu_16330, Gasu_35090, Gasu_16320, Gasu_59080, Gasu_48500, Gasu_18430, Gasu_50150, Gasu_46450, Gasu_34330 -> NAD dependent epimerase/dehydratase family, and UDP binding domain
